AMP biosynthesis via salvage pathway in Moraxella porci DSM 25326

Class: Purine metabolism. Proteins placed by automatic annotation (unreviewed entries).

Sub-pathway: AMP from ADP
Step 1 of 1: adenylate kinase (EC 2.7.4.3). Genes: adk (B0681_04565, A0A1T0CSY6)
  AMP + ATP = 2 ADP [RHEA:12973]
